Organism: Rhodoferax aquaticus. Proteins placed by automatic annotation (unreviewed entries).

Sub-pathway: pyridoxine 5'-phosphate from D-erythrose 4-phosphate
Step 3 of 5: phosphoserine transaminase (EC 2.6.1.52). Genes: serC (EXZ61_14325, A0A515ERG6)
  O-phospho-L-serine + 2-oxoglutarate = 3-phosphooxypyruvate + L-glutamate [RHEA:14329]
  4-(phosphooxy)-L-threonine + 2-oxoglutarate = (R)-3-hydroxy-2-oxo-4-phosphooxybutanoate + L-glutamate [RHEA:16573]
Step 4 of 5: 4-hydroxythreonine-4-phosphate dehydrogenase (EC 1.1.1.262). Genes: pdxA (EXZ61_21420, A0A515EV68)
  4-(phosphooxy)-L-threonine + NAD(+) = 3-amino-2-oxopropyl phosphate + CO2 + NADH [RHEA:32275]
Step 5 of 5: pyridoxine 5'-phosphate synthase (EC 2.6.99.2). Genes: pdxJ (EXZ61_15240, A0A515ERY1)
  3-amino-2-oxopropyl phosphate + 1-deoxy-D-xylulose 5-phosphate = pyridoxine 5'-phosphate + phosphate + 2 H2O + H(+) [RHEA:15265]

Pathway: pyridoxine 5'-phosphate biosynthesis (cofactor biosynthesis) in Rhodoferax aquaticus.
